Nitrogen metabolism - Pseudovibrio sp. FO-BEG1
KEGG pathway psf00910
Organism: Pseudovibrio sp. FO-BEG1 (Prokaryotes > Bacteria > Alphaproteobacteria > Pseudovibrio)
Genes are placed on KEGG's reference pathway by orthology. The organism may not use every step.
Class: Metabolism > Energy metabolism

The biological process of the nitrogen cycle is a complex interplay among many microorganisms catalyzing different reactions, where nitrogen is found in various oxidation states ranging from +5 in nitrate to -3 in ammonia. The core nitrogen cycle involves four reduction pathways and two oxidation pathways. Nitrogen fixation is the process of reducing atmospheric molecular nitrogen to ammonia, a biologically useful reduced form incorporated into amino acids and other vital compounds. The ability of fixing atmospheric nitrogen by the nitrogenase enzyme complex is present in restricted prokaryotes (diazotrophs). The other reduction pathways are assimilatory nitrate reduction and dissimilatory nitrate reduction both for conversion to ammonia, and denitrification. Denitrification is a respiration in which nitrate or nitrite is reduced as a terminal electron acceptor under low oxygen or anoxic conditions, producing gaseous nitrogen compounds (N2, NO and N2O) to the atmosphere. The two oxidation pathways are nitrification and anaerobic ammonium oxidation (anammox). Nitrification is the oxidation of ammonia (NH3) with oxygen into nitrite followed by the oxidation of nitrite into nitrate. The first step is performed by ammonia-oxidizing microorganisms (e.g., Nitrosomonas and Nitrosococcus) and the second step by nitrite-oxidizing microorganisms (e.g., Nitrobacter). Anammox is a biochemical process of oxidizing ammonium (NH4+) into dinitrogen gas (N2) using nitrite as an electron acceptor. It occurs in the anammoxosome, a membrane bound compartment inside the cytoplasm, of anammox bacteria (e.g., Planctomycetes).

[Denitrification, nitrate => nitrogen (module M00529, complete in this genome)]
Step 1: Nitrate <=> Nitrite. Nitrite + Acceptor + H2O <=> Nitrate + Reduced acceptor (R00798, EC 1.7.99.-). Catalysed by nitrate reductase / nitrite oxidoreductase, alpha subunit: narG (PSE_0757); nitrate reductase / nitrite oxidoreductase, beta subunit: narH (PSE_0758); nitrate reductase gamma subunit: narI (PSE_0760); nitrate reductase (cytochrome): PSE_2102, PSE_4543; nitrate reductase (cytochrome), electron transfer subunit: napB (PSE_2101), napB (PSE_4540).
* Alternative to step 1: Nitrate => Nitrite. 2 Ferrocytochrome + Nitrate <=> 2 Ferricytochrome + Nitrite + H2O (R03071, EC 1.9.6.1). Catalysed by nitrate reductase (cytochrome): PSE_2102, PSE_4543.
Step 2: Nitrite => Nitric oxide. Nitric oxide + H2O + Ferricytochrome c <=> Nitrite + Ferrocytochrome c + H+ (R00783, EC 1.7.2.1). Catalysed by nitrite reductase (NO-forming) / hydroxylamine reductase: nirS (PSE_0898). Alternatively: Nitric oxide + H2O + Oxidized azurin <=> Nitrite + Reduced azurin + H+ (R00785, EC 1.7.2.1). Catalysed by nitrite reductase (NO-forming) / hydroxylamine reductase: nirS.
Step 3: Nitric oxide => Nitrous oxide. 2 Nitric oxide + 2 Ferrocytochrome c + 2 H+ <=> Nitrous oxide + 2 Ferricytochrome c + H2O (R00294, EC 1.7.2.5). Catalysed by nitric oxide reductase subunit C: norC (PSE_4553); nitric oxide reductase subunit B: norB (PSE_4552), PSE_p0187.
Step 4: Nitrous oxide => Nitrogen. Nitrogen + 2 Ferricytochrome c + H2O <=> Nitrous oxide + 2 Ferrocytochrome c + 2 H+ (R02804, EC 1.7.2.4). Catalysed by nitrous-oxide reductase: nosZ (PSE_3128).

[Further reactions]
* Nitrate => Nitrite. Nitrate + Hydroquinone <=> Nitrite + Quinone + H2O (R09497, EC 1.7.5.1). Catalysed by nitrate reductase / nitrite oxidoreductase, alpha subunit: narG; nitrate reductase / nitrite oxidoreductase, beta subunit: narH; nitrate reductase gamma subunit: narI.
* Carbamoyl phosphate => Carbamate. ATP + Carbamate <=> ADP + Carbamoyl phosphate (R01395, EC 2.7.2.2). Catalysed by carbamate kinase: arcC (PSE_1307).
* Ammonia => L-Glutamine. ATP + L-Glutamate + Ammonia <=> ADP + Orthophosphate + L-Glutamine (R00253, EC 6.3.1.2). Catalysed by glutamine synthetase: PSE_1242, PSE_3459, PSE_3658, PSE_4206, PSE_p0346.
* L-Glutamate <=> Ammonia. L-Glutamate + NAD+ + H2O <=> 2-Oxoglutarate + Ammonia + NADH + H+ (R00243, EC 1.4.1.2). Catalysed by glutamate dehydrogenase: PSE_0548.
* L-Glutamate <=> Ammonia. L-Glutamate + NADP+ + H2O <=> 2-Oxoglutarate + Ammonia + NADPH + H+ (R00248, EC 1.4.1.13). Catalysed by glutamate synthase (NADPH) large chain: PSE_4789; glutamate synthase (NADPH) small chain: PSE_4790.
* L-Glutamine => L-Glutamate. 2 L-Glutamate + NADP+ <=> L-Glutamine + 2-Oxoglutarate + NADPH + H+ (R00114, EC 1.4.1.13). Catalysed by glutamate synthase (NADPH) large chain: PSE_4789; glutamate synthase (NADPH) small chain: PSE_4790.
* CO2 => HCO3-. HCO3- + H+ <=> CO2 + H2O (R10092, EC 4.2.1.1). Catalysed by carbonic anhydrase: cynT (PSE_0223), PSE_4921; carbonic anhydrase: PSE_3980.
* Hydroxylamine => Ammonia. Ammonia + NAD+ + H2O <=> Hydroxylamine + NADH + H+ (R00143, EC 1.7.99.1). Catalysed by nitrite reductase (NO-forming) / hydroxylamine reductase: nirS.
* 2-Nitropropane => Nitrite. Ethylnitronate + Oxygen + Reduced FMN <=> Acetaldehyde + Nitrite + FMN + H2O (R00025, EC 1.13.12.16). Catalysed by nitronate monooxygenase: PSE_3944.
* Nitrile => Ammonia. Nitrile + 2 H2O <=> Carboxylate + Ammonia (R00540, EC 3.5.5.1). Catalysed by nitrilase: PSE_1066, PSE_1067.

[Other genes on the map]
* PSE_0755: Nitrate transporter [K02575]
* PSE_0756: nitrate/nitrite antiporter [K02575]

[Compounds on the reference map, across all species]
Oxygen; CO2; Ammonia; L-Glutamate; Formate; L-Glutamine; Nitrite; Carbamoyl phosphate; Hydroxylamine; Nitrate; HCO3-; Formamide; Nitric oxide; Nitrogen; Nitrile; Nitrous oxide; Cyanate; Carbamate; Hydrazine; Nitroalkane

[Modules complete in this genome]
* Denitrification, nitrate => nitrogen (M00529)

[Related pathways]
* Arginine biosynthesis; Alanine, aspartate and glutamate metabolism; Cyanoamino acid metabolism; Glyoxylate and dicarboxylate metabolism; Methane metabolism; Other carbon fixation pathways
